3-deoxy-D-manno-octulosonate biosynthesis in Arcicella rosea

Class: Carbohydrate biosynthesis. Proteins placed by automatic annotation (unreviewed entries).

Sub-pathway: 3-deoxy-D-manno-octulosonate from D-ribulose 5-phosphate
Step 2 of 3: 3-deoxy-8-phosphooctulonate synthase (EC 2.5.1.55). Genes: HNP25_000601 (A0A841EFA0)
  D-arabinose 5-phosphate + phosphoenolpyruvate + H2O = 3-deoxy-alpha-D-manno-2-octulosonate-8-phosphate + phosphate [RHEA:14053]
